54006.4 (emmamglass/ProbioticsAndWomensHealth): Pentose phosphate pathway
Organism: Aedoeadaptatus ivorii
8 reactions and 9 genes.
The model file names no subsystems; reactions are grouped by the subsystem or pathway that their identifiers have in BiGG, VMH, KEGG or MetaCyc, so a group may be only a fragment of its pathway.
Identifiers like piv:NCTC13079_00317 are KEGG genes, often of other species, which seem to stand in for this genome's matching genes.

1. 5-phosphoribose isomerase, EC 5.3.1.6
   ribose-5-phosphate ⇌ D-Ribulose5-phosphate  (cytosol)
   Genes: piv:NCTC13079_00317 or tte:TTE0146

2. Erythrose-4-Phosphate Epimerase, EC 5.1.3.1
   D-Ribulose5-phosphate ⇌ D-Xylulose5-phosphate  (cytosol)
   Genes: piv:NCTC13079_00776

3. Transketolase, EC 2.2.1.1
   D-Xylulose5-phosphate + alpha-D-Ribose 5-phosphate ⇌ Sedoheptulose7-phosphate + Glyceraldehyde3-phosphate  (cytosol)
   Genes: piv:NCTC13079_01036

4. D-Fructose 6-phosphate:D-glyceraldehyde-3-phosphate glycolaldehyde transferase, EC 2.2.1.1
   D-Xylulose5-phosphate + D-Erythrose4-phosphate ⇌ Glyceraldehyde3-phosphate + 6-O-phosphonato-beta-D-fructofuranose  (cytosol)
   Genes: piv:NCTC13079_01036

5. 2-Deoxy-D-Ribose-5-Phosphate Acetaldehyde-Lyase (D-Glyceraldehyde-3-Phosphate-Forming), EC 4.1.2.4
   deoxyribose-5-phosphate ⇌ Acetaldehyde + Glyceraldehyde3-phosphate  (cytosol)
   Genes: piv:NCTC13079_00938

6. Transaldolase, EC 2.2.1.2
   Glyceraldehyde3-phosphate + Sedoheptulose7-phosphate ⇌ D-fructose-6-phosphate + D-Erythrose4-phosphate  (cytosol)
   Genes: piv:NCTC13079_00834

7. 5-phosphoribose pyrophosphorylase, EC 2.7.6.1
   ATP + ribose-5-phosphate ⇌ AMP + H+ + PRPP  (cytosol)
   Genes: piv:NCTC13079_00534

8. Phosphoglucomutase, EC 5.4.2.2, 5.4.2.7
   Ribose 1-phosphate ⇌ alpha-D-Ribose 5-phosphate  (cytosol)
   Genes: stur:STURON_00823 or piv:NCTC13079_00971

Genes: piv:NCTC13079_01036, piv:NCTC13079_00317, tte:TTE0146, piv:NCTC13079_00534, stur:STURON_00823, piv:NCTC13079_00971, piv:NCTC13079_00938, piv:NCTC13079_00776, piv:NCTC13079_00834